Phenazine biosynthesis - Paucibacter sediminis
KEGG pathway pais00405
Organism: Paucibacter sediminis (Prokaryotes > Bacteria > Betaproteobacteria > Roseateles)
Projected from a reference pathway through KEGG orthologs, so not all of it need apply to this organism.
Only part of this genome's gene assignments is listed here.
Class: Metabolism > Biosynthesis of other secondary metabolites

## Reactions
Chorismate => Anthranilate. Chorismate + L-Glutamine <=> Anthranilate + Pyruvate + L-Glutamate (R00986, EC 4.1.3.27). Catalysed by anthranilate synthase component I: trpE (PFX98_10055).
